# Cell wall organisation > sporopollenin > exine wall formation > primexine deposition factor (NPU)

Organism: Brachypodium distachyon
Source: MapMan bin assignment (PLAZA 5.0)

Genes assigned to this bin (1):
- LOC100825817 (uncharacterized LOC100825817)

Identifier: 21.8.3.3
Parent bin: Cell wall organisation > sporopollenin > exine wall formation
